Organism: Bos taurus
EC: 1.3.1.24

## Function
Reduces the gamma-methene bridge of the open tetrapyrrole, biliverdin IX alpha, to bilirubin with the concomitant oxidation of a NADH or NADPH cofactor.

## Reactions catalysed
Biliverdin + NAD => Bilirubin + NADH

Enzyme or complex: Biliverdin reductase A (BLVRA, UniProt A5D7K0)